MapMan bin: RNA processing > organelle machinery > RNA modification > tRNA modification > GTPase (TrmE)
Species: Durio zibethinus
Database: MapMan bin assignment (PLAZA 5.0)
Identifier: 16.11.3.1.2
Parent bin: RNA processing > organelle machinery > RNA modification > tRNA modification

Genes assigned to this bin (1):
- Duzib041G0650
